Organism: Syntrophotalea acetylenica. Proteins placed by automatic annotation (unreviewed entries).

Other members. Genes: A7E75_05505 (A0A1L3GF04), A7E75_05510 (A0A1L3GF25)

Pathway: Fe-Mo cofactor biosynthesis (cofactor biosynthesis) in Syntrophotalea acetylenica.
